A KEGG organism pathway
Organism: Methylorubrum populi (Prokaryotes > Bacteria > Alphaproteobacteria > Methylorubrum)
Genes are placed on KEGG's reference pathway by orthology. The organism may not use every step.

[Genes]
  Mpop_5239: type I secretion outer membrane protein, TolC family [K12340]
  Mpop_4747: protein-export membrane protein SecD [K12257]
  Mpop_4746: protein-export membrane protein SecF [K03074]
  Mpop_4477: preprotein translocase, SecE subunit [K03073]
  Mpop_5203: preprotein translocase, SecG subunit [K03075]
  Mpop_2144: preprotein translocase, SecY subunit [K03076]
  Mpop_4748: preprotein translocase, YajC subunit [K03210]
  Mpop_2308: 60 kDa inner membrane insertion protein [K03217]
  Mpop_1478: preprotein translocase, SecA subunit [K03070; EC 7.4.2.8]
  Mpop_2357: SecA DEAD domain protein [K03070; EC 7.4.2.8]
  Mpop_2845: signal recognition particle-docking protein FtsY [K03110]
  Mpop_1682: protein-export protein SecB [K03071]
  Mpop_0630: signal recognition particle protein [K03106; EC 3.6.5.4]
  Mpop_3590: twin-arginine translocation protein, TatA/E family subunit [K03116]
  Mpop_3591: twin-arginine translocation protein, TatB subunit [K03117]
  Mpop_3592: Sec-independent protein translocase, TatC subunit [K03118]

Name of this pathway: Bacterial secretion system - Methylorubrum populi
KEGG pathway mpo03070
Class: Environmental Information Processing > Membrane transport
